Arginine biosynthesis - Diachasma alloeum
KEGG pathway dam00220
Organism: Diachasma alloeum (Eukaryotes > Animals > Insects > Hymenoptera)
Derived from the reference map by orthology, which does not show that the pathway is active here.
Class: Metabolism > Amino acid metabolism

[Reactions]
- Ammonia => L-Glutamine. ATP + L-Glutamate + Ammonia <=> ADP + Orthophosphate + L-Glutamine (R00253, EC 6.3.1.2). Catalysed by glutamine synthetase: Gs2 (107042864).
- L-Glutamine => Carbamoyl phosphate. 2 ATP + L-Glutamine + HCO3- + H2O <=> 2 ADP + Orthophosphate + L-Glutamate + Carbamoyl phosphate (R00575, EC 6.3.5.5). Catalysed by carbamoyl-phosphate synthase / aspartate carbamoyltransferase / dihydroorotase: rudimentary (107043801).
- N-Acetylornithine => L-Ornithine. N-Acetylornithine + H2O <=> Acetate + L-Ornithine (R00669, EC 3.5.1.14). Catalysed by aminoacylase: 107039965.
- L-Arginine => L-Ornithine + Urea. L-Arginine + H2O <=> L-Ornithine + Urea (R00551, EC 3.5.3.1). Catalysed by arginase: arg (107047873).
- L-Glutamate <=> Ammonia. L-Glutamate + NAD+ + H2O <=> 2-Oxoglutarate + Ammonia + NADH + H+ (R00243, EC 1.4.1.3). Catalysed by glutamate dehydrogenase (NAD(P)+): Gdh (107048637).
- L-Glutamate <=> Ammonia. L-Glutamate + NADP+ + H2O <=> 2-Oxoglutarate + Ammonia + NADPH + H+ (R00248, EC 1.4.1.3). Catalysed by glutamate dehydrogenase (NAD(P)+): Gdh.
- L-Arginine <=> L-Citrulline. 2 L-Arginine + 4 Oxygen + 3 NADPH + 3 H+ <=> 2 Nitric oxide + 2 L-Citrulline + 3 NADP+ + 4 H2O (R00557, EC 1.14.13.39). Catalysed by nitric-oxide synthase, brain: Nos (107044602).
- L-Glutamine => Ammonia. L-Glutamine + H2O <=> L-Glutamate + Ammonia (R00256, EC 3.5.1.2, 6.3.5.5). Catalysed by glutaminase: GLS (107037254); carbamoyl-phosphate synthase / aspartate carbamoyltransferase / dihydroorotase: rudimentary.
- 2-Oxoglutarate => L-Glutamate. L-Alanine + 2-Oxoglutarate <=> Pyruvate + L-Glutamate (R00258, EC 2.6.1.2). Catalysed by alanine transaminase: 107041409.
- 2-Oxoglutarate => L-Glutamate. L-Aspartate + 2-Oxoglutarate <=> Oxaloacetate + L-Glutamate (R00355, EC 2.6.1.1). Catalysed by aspartate aminotransferase, cytoplasmic: Got1 (107048813); aspartate aminotransferase, mitochondrial: Got2 (107039195).
